Pathway: Cationic antimicrobial peptide (CAMP) resistance - Dyella terrae
KEGG pathway dta01503
Organism: Dyella terrae (Prokaryotes > Bacteria > other Gammaproteobacteria > Dyella)
Projected from a reference pathway through KEGG orthologs, so not all of it need apply to this organism.
Class: Human Diseases > Drug resistance: antimicrobial

[Interactions and regulation (reference wiring, genes placed by orthology)]
  C18G peptide activates DYST_02195 [phoQ].
  DYST_02195 [phoQ] activates DYST_02196 [phoP].
  DYST_01177 [cpxR] induces expression of DYST_04626 [amiABC], DYST_02372 [degP]/DYST_00871 [degP], DYST_03498 [dsbA]/DYST_03499 [dsbA] and DYST_04595 [PPIA].
  DYST_01470 [acrA]/DYST_01127 [acrA] binds DYST_01471 [acrB]/DYST_01126 [acrB].
  The complex of DYST_01470 [acrA]/DYST_01127 [acrA] + DYST_01471 [acrB]/DYST_01126 [acrB] binds DYST_02434 [tolC].
  DYST_04478 [lpxA] activates KDO2-lipid A.

[Genes]
  DYST_02195: two-component sensor histidine kinase [K07637; EC 2.7.13.3]
  DYST_02196: response regulator transcription factor [K07660]
  DYST_01177: response regulator transcription factor [K07662]
  DYST_04626: N-acetylmuramoyl-L-alanine amidase [K01448; EC 3.5.1.28]
  DYST_02372: Do family serine endopeptidase [K04771; EC 3.4.21.107]
  DYST_00871: DegQ family serine endoprotease [K04771; EC 3.4.21.107]
  DYST_03498: thiol:disulfide interchange protein DsbA/DsbL [K03673; EC 1.8.4.15]
  DYST_03499: thiol:disulfide interchange protein DsbA/DsbL [K03673; EC 1.8.4.15]
  DYST_04595: peptidylprolyl isomerase [K03767; EC 5.2.1.8]
  DYST_01470: efflux RND transporter periplasmic adaptor subunit [K03585]
  DYST_01127: efflux RND transporter periplasmic adaptor subunit [K03585]
  DYST_01471: multidrug efflux RND transporter permease subunit [K18138]
  DYST_01126: efflux RND transporter permease subunit [K18138]
  DYST_02434: TolC family outer membrane protein [K12340]
  DYST_04478: acyl-ACP--UDP-N-acetylglucosamine O-acyltransferase [K00677; EC 2.3.1.129]
  DYST_04195: bifunctional lysylphosphatidylglycerol flippase/synthetase MprF [K14205; EC 2.3.2.3]
